A KEGG organism pathway
Organism: Herpetosiphon aurantiacus (Prokaryotes > Bacteria > Chloroflexota > Herpetosiphon)
Genes are placed on KEGG's reference pathway by orthology. The organism may not use every step.

Reactions
* L-Methionine => S-Adenosyl-L-methionine. Orthophosphate + Diphosphate + S-Adenosyl-L-methionine <=> ATP + L-Methionine + H2O (R00177, EC 2.5.1.6). Catalysed by S-adenosylmethionine synthetase: Haur_2353.
* cis-beta-D-Glucosyl-2-hydroxycinnamate => cis-2-Hydroxycinnamate. cis-beta-D-Glucosyl-2-hydroxycinnamate + H2O <=> cis-2-Hydroxycinnamate + D-Glucose (R04998, EC 3.2.1.21). Catalysed by beta-glucosidase: Haur_1431, Haur_3463; beta-glucosidase: Haur_2401, Haur_2422.

Name of this pathway: Biosynthesis of various plant secondary metabolites - Herpetosiphon aurantiacus
KEGG pathway hau00999
Class: Metabolism > Biosynthesis of other secondary metabolites
